Type IV secretion system in Labrenzia CP4

Genome GCF_001579905.1 (Alphaproteobacteria); 9 of 18 orthologous groups present.

- VirB2, Type IV secretion/DNA transfer system pilin VirB2/TrbC (COG3838): ACP90_RS27485 (WP_062492106.1, 119 aa), ACP90_RS27850 (WP_062492213.1, 119 aa)
- VirB4, Type IV secretion system ATPase VirB4 (COG3451): ACP90_RS27840 (WP_062492209.1, 815 aa)
- VirB9, Type IV secretion/DNA transfer system protein VirB9/TraO/TrbG/CagX (COG3504): ACP90_RS27815 (WP_077294841.1, 265 aa)
- VirB10, Type IV secretion/DNA transfer system protein VirB10/TraF (COG2948): ACP90_RS27805 (WP_062492197.1, 447 aa)
- VirD4, Type IV secretion/DNA transfer system ATPase VirD4/TraG/TraD (COG3505): ACP90_RS13060 (WP_062488584.1, 615 aa), ACP90_RS27590 (WP_265733584.1, 634 aa)
- TraF, Type IV secretion/DNA transfer system protease TraF (COG4959): ACP90_RS18135 (WP_062489166.1, 224 aa), ACP90_RS27615 (WP_062492228.1, 184 aa)
- TrbD, Type IV secretion/DNA transfer system protein TrbD, VirB3/TrbD family (COG5268): ACP90_RS27480 (WP_062492104.1, 98 aa), ACP90_RS27845 (WP_062492211.1, 98 aa)
- TrbF, Type IV secretion/DNA transfer system protein TrbF, VirB8/TrbF family (COG3701): ACP90_RS27820 (WP_062492203.1, 220 aa)
- TrbL, Type IV secretion/DNA transfer system protein TrbL, VirB6//TrbL family (COG3846): ACP90_RS27825 (WP_082809976.1, 405 aa)
Not found in this genome: VirB1 (COG6031), VirB3 (COG3702), VirB5 (COG6032), VirB6 (COG3704), VirB7 (COG6033), VirB8 (COG3736), VirB11 (COG0630), VirD2 (COG3843), VirJ (COG3946)
